Organism: Flavobacterium crocinum. Proteins placed by automatic annotation (unreviewed entries).

Sub-pathway: pyridoxal 5'-phosphate from pyridoxine 5'-phosphate
Step 1 of 1: pyridoxal 5'-phosphate synthase (EC 1.4.3.5). Genes: pdxH (HYN56_21875, A0A2S1YRT0)
  pyridoxine 5'-phosphate + O2 = pyridoxal 5'-phosphate + H2O2 [RHEA:15149]
  pyridoxamine 5'-phosphate + O2 + H2O = pyridoxal 5'-phosphate + H2O2 + NH4(+) [RHEA:15817]

Pathway: pyridoxal 5'-phosphate salvage (cofactor metabolism) in Flavobacterium crocinum.
